Porphyrin metabolism - Luteibacter aegosomaticola
KEGG pathway laes00860
Organism: Luteibacter aegosomaticola (Prokaryotes > Bacteria > other Gammaproteobacteria > Luteibacter)
Projected from a reference pathway through KEGG orthologs, so not all of it need apply to this organism.
Class: Metabolism > Metabolism of cofactors and vitamins

[Heme biosynthesis, plants and bacteria, glutamate => heme (module M00121, complete in this genome)]
(1) L-Glutamate => L-Glutamyl-tRNA(Glu). tRNA(Glu) + L-Glutamate + ATP <=> L-Glutamyl-tRNA(Glu) + Diphosphate + AMP (R05578, EC 6.1.1.17). Catalysed by glutamyl-tRNA synthetase: gltX (L2Y96_08715).
(2) L-Glutamyl-tRNA(Glu) => (S)-4-Amino-5-oxopentanoate. L-Glutamyl-tRNA(Glu) + NADPH + H+ <=> (S)-4-Amino-5-oxopentanoate + tRNA(Glu) + NADP+ (R04109, EC 1.2.1.70). Catalysed by glutamyl-tRNA reductase: hemA (L2Y96_05465).
(3) (S)-4-Amino-5-oxopentanoate => 5-Aminolevulinate. 5-Aminolevulinate <=> (S)-4-Amino-5-oxopentanoate (R02272, EC 5.4.3.8). Catalysed by glutamate-1-semialdehyde 2,1-aminomutase: hemL (L2Y96_19620).
(4) 5-Aminolevulinate => Porphobilinogen. 2 5-Aminolevulinate <=> Porphobilinogen + 2 H2O (R00036, EC 4.2.1.24). Catalysed by porphobilinogen synthase: hemB (L2Y96_02145).
(5) Porphobilinogen => Hydroxymethylbilane. 4 Porphobilinogen + H2O <=> Hydroxymethylbilane + 4 Ammonia (R00084, EC 2.5.1.61). Catalysed by hydroxymethylbilane synthase: hemC (L2Y96_22490).
(6) Hydroxymethylbilane => Uroporphyrinogen III. Hydroxymethylbilane <=> Uroporphyrinogen III + H2O (R03165, EC 4.2.1.75). Catalysed by uroporphyrinogen-III synthase: L2Y96_02960.
(7) Uroporphyrinogen III => Coproporphyrinogen III. Uroporphyrinogen III <=> Coproporphyrinogen III + 4 CO2 (R03197, EC 4.1.1.37). Catalysed by uroporphyrinogen decarboxylase: hemE (L2Y96_06460).
(8) Coproporphyrinogen III => Protoporphyrinogen IX. Coproporphyrinogen III + Oxygen <=> Protoporphyrinogen IX + 2 CO2 + 2 H2O (R03220, EC 1.3.3.3). Catalysed by coproporphyrinogen III oxidase: hemF (L2Y96_01505).
(9) Protoporphyrinogen IX => Protoporphyrin. Protoporphyrinogen IX + 3 Acceptor <=> Protoporphyrin + 3 Reduced acceptor (R12605, EC 1.3.99.-). Catalysed by protoporphyrinogen IX oxidase: L2Y96_06910.
(10) Protoporphyrin => Heme. Protoporphyrin + Fe2+ <=> Heme + 2 H+ (R00310, EC 4.98.1.1). Catalysed by protoporphyrin/coproporphyrin ferrochelatase: hemH (L2Y96_20235).

[Cobalamin biosynthesis, cobyrinate a,c-diamide => cobalamin (module M00122, complete in this genome)]
(1) Cob(II)yrinate a,c diamide => Adenosyl cobyrinate a,c diamide. 2 ATP + 2 Cob(II)yrinate a,c diamide + [Reduced NADPH---hemoprotein reductase] <=> 2 Triphosphate + 2 Adenosyl cobyrinate a,c diamide + [Oxidized NADPH---hemoprotein reductase] (R12184, EC 2.5.1.17). Catalysed by cob(I)alamin adenosyltransferase: L2Y96_18575; cob(I)alamin adenosyltransferase: cobO (L2Y96_20800).
(2) Adenosyl cobyrinate a,c diamide => Adenosyl cobyrinate hexaamide. Adenosyl cobyrinate a,c diamide + 4 L-Glutamine + 4 ATP + 4 H2O <=> Adenosyl cobyrinate hexaamide + 4 L-Glutamate + 4 Orthophosphate + 4 ADP (R05225, EC 6.3.5.10). Catalysed by adenosylcobyric acid synthase: L2Y96_20780.
(3) Adenosyl cobyrinate hexaamide => Adenosyl cobinamide. ATP + Adenosyl cobyrinate hexaamide + (R)-1-Aminopropan-2-ol <=> ADP + Orthophosphate + Adenosyl cobinamide (R07302, EC 6.3.1.10). Catalysed by cobalamin biosynthesis protein CobC: L2Y96_20785; adenosylcobinamide-phosphate synthase: cbiB (L2Y96_20790).
(4) Adenosyl cobinamide => Adenosyl cobinamide phosphate. Adenosyl cobinamide + ATP <=> Adenosyl cobinamide phosphate + ADP (R05221, EC 2.7.1.156). Catalysed by adenosylcobinamide kinase / adenosylcobinamide-phosphate guanylyltransferase: cobU (L2Y96_20775). Alternatively: Adenosyl cobinamide + GTP <=> Adenosyl cobinamide phosphate + GDP (R06558, EC 2.7.1.156). Catalysed by adenosylcobinamide kinase / adenosylcobinamide-phosphate guanylyltransferase: cobU.
* Alternative to steps 3-4: Adenosyl cobyrinate hexaamide => Adenosyl cobinamide phosphate. Adenosyl cobyrinate hexaamide + D-1-Aminopropan-2-ol O-phosphate + ATP <=> Adenosyl cobinamide phosphate + ADP + Orthophosphate (R06529, EC 6.3.1.10). Catalysed by cobalamin biosynthesis protein CobC: L2Y96_20785; adenosylcobinamide-phosphate synthase: cbiB.
(5) Adenosyl cobinamide phosphate => Adenosine-GDP-cobinamide. Adenosyl cobinamide phosphate + GTP <=> Adenosine-GDP-cobinamide + Diphosphate (R05222, EC 2.7.7.62). Catalysed by adenosylcobinamide kinase / adenosylcobinamide-phosphate guanylyltransferase: cobU.
(6) New starting compound: Dimethylbenzimidazole => N1-(5-Phospho-alpha-D-ribosyl)-5,6-dimethylbenzimidazole. Nicotinate D-ribonucleotide + Dimethylbenzimidazole <=> Nicotinate + N1-(5-Phospho-alpha-D-ribosyl)-5,6-dimethylbenzimidazole + H+ (R04148, EC 2.4.2.21). Catalysed by nicotinate-nucleotide--dimethylbenzimidazole phosphoribosyltransferase: cobT (L2Y96_20770).
(7) N1-(5-Phospho-alpha-D-ribosyl)-5,6-dimethylbenzimidazole => alpha-Ribazole. N1-(5-Phospho-alpha-D-ribosyl)-5,6-dimethylbenzimidazole + H2O <=> alpha-Ribazole + Orthophosphate (R04594, EC 3.1.3.73). Catalysed by alpha-ribazole phosphatase: L2Y96_20765.
(8) Adenosine-GDP-cobinamide + alpha-Ribazole => Cobamide coenzyme. Cobamide coenzyme + GMP <=> Adenosine-GDP-cobinamide + alpha-Ribazole (R05223, EC 2.7.8.26). Catalysed by adenosylcobinamide-GDP ribazoletransferase: L2Y96_20760.

[Further reactions]
* Uroporphyrinogen III => Precorrin 2. 2 S-Adenosyl-L-methionine + Uroporphyrinogen III <=> 2 S-Adenosyl-L-homocysteine + Precorrin 2 (R03194, EC 2.1.1.107). Catalysed by uroporphyrin-III C-methyltransferase: L2Y96_02965.
* Cobyrinate => Cob(II)yrinate a,c diamide. Cobyrinate + 2 L-Glutamine + 2 ATP + 2 H2O <=> Cob(II)yrinate a,c diamide + 2 L-Glutamate + 2 ADP + 2 Orthophosphate (R05815, EC 6.3.5.11). Catalysed by cobyrinic acid a,c-diamide synthase: L2Y96_20795.
* Hydrogenobyrinate => Hydrogenobyrinate a,c diamide. Hydrogenobyrinate + 2 L-Glutamine + 2 ATP + 2 H2O <=> Hydrogenobyrinate a,c diamide + 2 Orthophosphate + 2 L-Glutamate + 2 ADP (R05224, EC 6.3.5.9). Catalysed by cobyrinic acid a,c-diamide synthase: L2Y96_20795.
* Coproporphyrin III => Fe-coproporphyrin III. Fe-coproporphyrin III + 2 H+ <=> Coproporphyrin III + Fe2+ (R11329, EC 4.99.1.9). Catalysed by protoporphyrin/coproporphyrin ferrochelatase: hemH.
* Cob(I)yrinate a,c diamide => Adenosyl cobyrinate a,c diamide. Cob(I)yrinate a,c diamide + ATP <=> Adenosyl cobyrinate a,c diamide + Triphosphate (R05220, EC 2.5.1.17). Catalysed by cob(I)alamin adenosyltransferase: L2Y96_18575; cob(I)alamin adenosyltransferase: cobO.
* Uroporphyrinogen I => Coproporphyrinogen I. Uroporphyrinogen I <=> Coproporphyrinogen I + 4 CO2 (R04972, EC 4.1.1.37). Catalysed by uroporphyrinogen decarboxylase: hemE.
* Fe2+ => Fe3+. Oxygen + 4 Fe2+ + 4 H+ <=> 4 Fe3+ + 2 H2O (R00078, EC 1.16.3.1). Catalysed by bacterioferritin: L2Y96_19710, bfr (L2Y96_01365).
* Heme => Heme O. Heme + H2O + trans,trans-Farnesyl diphosphate <=> Heme O + Diphosphate (R07411, EC 2.5.1.141). Catalysed by heme o synthase: cyoE (L2Y96_20250).
* Heme O => Heme A. Heme O + H2O + 2 Acceptor <=> Heme A + 2 Reduced acceptor (R07412, EC 1.17.99.9). Catalysed by heme a synthase: L2Y96_20255.
* Cob(I)alamin => Cobamide coenzyme. ATP + Cob(I)alamin <=> Triphosphate + Cobamide coenzyme (R01492, EC 2.5.1.17). Catalysed by cob(I)alamin adenosyltransferase: L2Y96_18575; cob(I)alamin adenosyltransferase: cobO.
* Cobinamide => Adenosyl cobinamide. ATP + Cobinamide <=> Triphosphate + Adenosyl cobinamide (R07268, EC 2.5.1.17). Catalysed by cob(I)alamin adenosyltransferase: L2Y96_18575; cob(I)alamin adenosyltransferase: cobO.

[Modules complete in this genome]
* Heme biosynthesis, plants and bacteria, glutamate => heme (M00121)
* Cobalamin biosynthesis, cobyrinate a,c-diamide => cobalamin (M00122)
